D-ribose degradation in Cardiobacterium valvarum

Class: Carbohydrate metabolism. Proteins placed by automatic annotation (unreviewed entries).

Member: deoxyribokinase (EC 2.7.1.229). Genes: rbsK (NCTC13294_00759, A0A381E3B0)
  2-deoxy-D-ribose + ATP = 2-deoxy-D-ribose 5-phosphate + ADP + H(+) [RHEA:30871]
